Pathway: Methane metabolism - Alistipes dispar
KEGG pathway ada00680
Organism: Alistipes dispar (Prokaryotes > Bacteria > Bacteroidota > Alistipes)
Projected from a reference pathway through KEGG orthologs, so not all of it need apply to this organism.
Class: Metabolism > Energy metabolism

## Serine biosynthesis, glycerate-3P => serine (module M00020, complete in this genome)
(1) 3-Phospho-D-glycerate => 3-Phosphonooxypyruvate. 3-Phospho-D-glycerate + NAD+ <=> 3-Phosphonooxypyruvate + NADH + H+ (R01513, EC 1.1.1.95). Catalysed by D-3-phosphoglycerate dehydrogenase / 2-oxoglutarate reductase: A5CPEGH6_23910.
(2) 3-Phosphonooxypyruvate => O-Phospho-L-serine. O-Phospho-L-serine + 2-Oxoglutarate <=> 3-Phosphonooxypyruvate + L-Glutamate (R04173, EC 2.6.1.52). Catalysed by phosphoserine aminotransferase: serC (A5CPEGH6_23920).
(3) O-Phospho-L-serine => L-Serine. O-Phospho-L-serine + H2O <=> L-Serine + Orthophosphate (R00582, EC 3.1.3.3). Catalysed by phosphoserine phosphatase: A5CPEGH6_00300.

## Formaldehyde assimilation, ribulose monophosphate pathway (module M00345, partly present)
(1) D-Ribulose 5-phosphate + Formaldehyde => D-arabino-Hex-3-ulose 6-phosphate. Reaction R05338. No gene is listed for this step.
(2) D-arabino-Hex-3-ulose 6-phosphate => D-Fructose 6-phosphate. Reaction R05339. No gene is listed for this step.
(3) D-Fructose 6-phosphate => D-Fructose 1,6-bisphosphate. ATP + D-Fructose 6-phosphate <=> ADP + D-Fructose 1,6-bisphosphate (R00756, EC 2.7.1.11). Catalysed by 6-phosphofructokinase 1: pfkA (A5CPEGH6_16840); ATP-dependent phosphofructokinase / diphosphate-dependent phosphofructokinase: pfp (A5CPEGH6_20180).
(4) D-Fructose 1,6-bisphosphate <=> D-Glyceraldehyde 3-phosphate. D-Fructose 1,6-bisphosphate <=> Glycerone phosphate + D-Glyceraldehyde 3-phosphate (R01068, EC 4.1.2.13). Catalysed by fructose-bisphosphate aldolase, class II: A5CPEGH6_09530, fbaA (A5CPEGH6_11740).

## Further reactions
Glycine => L-Serine. 5,10-Methylenetetrahydrofolate + Glycine + H2O <=> Tetrahydrofolate + L-Serine (R00945, EC 2.1.2.1). Catalysed by glycine hydroxymethyltransferase: glyA (A5CPEGH6_21860).
2-Phospho-D-glycerate <=> Phosphoenolpyruvate. 2-Phospho-D-glycerate <=> Phosphoenolpyruvate + H2O (R00658, EC 4.2.1.11). Catalysed by enolase 1/2/3: eno (A5CPEGH6_15710).
Oxaloacetate => (S)-Malate. (S)-Malate + NAD+ <=> Oxaloacetate + NADH + H+ (R00342, EC 1.1.1.37). Catalysed by malate dehydrogenase: A5CPEGH6_09460, mdh (A5CPEGH6_16090).
Acetate <=> Acetyl phosphate. ATP + Acetate <=> ADP + Acetyl phosphate (R00315, EC 2.7.2.1). Catalysed by acetate kinase: ackA (A5CPEGH6_05310).
(2R)-3-Sulfolactate => 3-Sulfopyruvate. (2R)-3-Sulfolactate + NAD+ <=> 3-Sulfopyruvate + NADH + H+ (R07136, EC 1.1.1.37). Catalysed by malate dehydrogenase: A5CPEGH6_09460, mdh.
L-Serine => 5,10-Methylenetetrahydromethanopterin. L-Serine + 5,6,7,8-Tetrahydromethanopterin <=> 5,10-Methylenetetrahydromethanopterin + Glycine + H2O (R09099, EC 2.1.2.1). Catalysed by glycine hydroxymethyltransferase: glyA.
2-Phospho-D-glycerate <=> 3-Phospho-D-glycerate (R01518, EC 5.4.2.11, 5.4.2.12). Catalysed by 2,3-bisphosphoglycerate-dependent phosphoglycerate mutase: gpmA (A5CPEGH6_23590); 2,3-bisphosphoglycerate-independent phosphoglycerate mutase: gpmI (A5CPEGH6_20490).

## Modules complete in this genome
Serine biosynthesis, glycerate-3P => serine (M00020)
